Regulon: LOC104092118 targets
Species: Nicotiana tomentosiformis
Database: PlantRegMap

Genes with the motif in their promoter (378):
LOC104084520, LOC104084726, LOC104084893, LOC104084926, LOC104085246, LOC104085276, LOC104085310, LOC104085426, LOC104085427, LOC104085485, LOC104085490, LOC104085627, LOC104085693, LOC104085858, LOC104085908, LOC104085909, LOC104086000, LOC104086005, LOC104086179, LOC104086258, LOC104086332, LOC104086604, LOC104086679, LOC104086988, LOC104087054,
LOC104087082, LOC104087161, LOC104087447, LOC104087543, LOC104087691, LOC104087735, LOC104087778, LOC104087804, LOC104087854, LOC104087888, LOC104087905, LOC104087924, LOC104088012, LOC104088522, LOC104088557, LOC104088710, LOC104088753, LOC104088778, LOC104088879, LOC104088927, LOC104088966, LOC104089130, LOC104089205, LOC104089217, LOC104089334,
LOC104089375, LOC104089511, LOC104089519, LOC104089601, LOC104089646, LOC104090007, LOC104090024, LOC104090038, LOC104090051, LOC104090073, LOC104090290, LOC104090311, LOC104090317, LOC104090363, LOC104090778, LOC104090837, LOC104090924, LOC104091121, LOC104091280, LOC104091394, LOC104091482, LOC104091554, LOC104091594, LOC104091653, LOC104091694,
LOC104091721, LOC104091739, LOC104091822, LOC104091990, LOC104092089, LOC104092165, LOC104092282, LOC104092327, LOC104092352, LOC104092356, LOC104092382, LOC104092477, LOC104092569, LOC104092615, LOC104092796, LOC104092810, LOC104092886, LOC104092930, LOC104093027, LOC104093366, LOC104093499, LOC104093524, LOC104093678, LOC104093714, LOC104093748,
LOC104093969, LOC104094077, LOC104094080, LOC104094256, LOC104094460, LOC104094551, LOC104094606, LOC104094649, LOC104094755, LOC104094843, LOC104094889, LOC104094911, LOC104094987, LOC104095360, LOC104095415, LOC104095438, LOC104095536, LOC104095583, LOC104095808, LOC104096003, LOC104096065, LOC104096131, LOC104096145, LOC104096175, LOC104096318,
LOC104096447, LOC104096512, LOC104096517, LOC104096551, LOC104096715, LOC104096718, LOC104096975, LOC104096977, LOC104097031, LOC104097034, LOC104097094, LOC104097109, LOC104097187, LOC104097435, LOC104097520, LOC104097559, LOC104097904, LOC104097919, LOC104097956, LOC104098066, LOC104098338, LOC104098430, LOC104098436, LOC104098499, LOC104098523,
LOC104098530, LOC104098809, LOC104098829, LOC104099370, LOC104099405, LOC104099540, LOC104099544, LOC104099583, LOC104099591, LOC104099724, LOC104099746, LOC104099835, LOC104099847, LOC104100154, LOC104100201, LOC104100246, LOC104100286, LOC104100438, LOC104100536, LOC104100541, LOC104101034, LOC104101236, LOC104101356, LOC104101484, LOC104101603,
LOC104101801, LOC104101889, LOC104101955, LOC104102031, LOC104102042, LOC104102076, LOC104102195, LOC104102215, LOC104102236, LOC104102284, LOC104102501, LOC104102576, LOC104102758, LOC104102811, LOC104102873, LOC104102895, LOC104102913, LOC104102953, LOC104103254, LOC104103361, LOC104103418, LOC104103489, LOC104103599, LOC104103619, LOC104103706,
LOC104103770, LOC104104001, LOC104104051, LOC104104084, LOC104104099, LOC104104111, LOC104104152, LOC104104180, LOC104104252, LOC104104259, LOC104104370, LOC104104516, LOC104104707, LOC104104744, LOC104104846, LOC104104912, LOC104105005, LOC104105035, LOC104105290, LOC104105441, LOC104105500, LOC104105506, LOC104105565, LOC104105853, LOC104105902,
LOC104106291, LOC104106375, LOC104106547, LOC104106753, LOC104106840, LOC104106913, LOC104107010, LOC104107150, LOC104107307, LOC104107313, LOC104107709, LOC104107746, LOC104107972, LOC104108097, LOC104108303, LOC104108375, LOC104108675, LOC104108720, LOC104108815, LOC104108908, LOC104108969, LOC104108970, LOC104109189, LOC104109207, LOC104109232,
LOC104109239, LOC104109269, LOC104109581, LOC104109724, LOC104109726, LOC104109763, LOC104109788, LOC104109838, LOC104109880, LOC104109934, LOC104109938, LOC104109969, LOC104109971, LOC104110268, LOC104110297, LOC104110334, LOC104110444, LOC104110455, LOC104110706, LOC104110776, LOC104110793, LOC104111043, LOC104111068, LOC104111107, LOC104111168,
LOC104111271, LOC104111363, LOC104111645, LOC104111690, LOC104111698, LOC104111825, LOC104111946, LOC104112055, LOC104112061, LOC104112099, LOC104112219, LOC104112405, LOC104112419, LOC104112445, LOC104112460, LOC104112513, LOC104112865, LOC104112899, LOC104113070, LOC104113111, LOC104113118, LOC104113259, LOC104113362, LOC104113402, LOC104113428,
LOC104113563, LOC104113592, LOC104113639, LOC104113723, LOC104113786, LOC104113865, LOC104113957, LOC104113996, LOC104114130, LOC104114268, LOC104114634, LOC104114778, LOC104114890, LOC104115029, LOC104115031, LOC104115048, LOC104115109, LOC104115274, LOC104115456, LOC104115496, LOC104115681, LOC104115833, LOC104115842, LOC104115846, LOC104115849,
LOC104116113, LOC104116556, LOC104116669, LOC104116677, LOC104116998, LOC104117048, LOC104117127, LOC104117279, LOC104117357, LOC104117374, LOC104117768, LOC104117915, LOC104117916, LOC104117923, LOC104118088, LOC104118154, LOC104118193, LOC104118272, LOC104118295, LOC104118297, LOC104118413, LOC104118633, LOC104118801, LOC104118835, LOC104119003,
LOC104119012, LOC104119277, LOC104119310, LOC104119334, LOC104119453, LOC104119566, LOC104119771, LOC104119802, LOC104119826, LOC104119879, LOC104119995, LOC104120045, LOC104120155, LOC104120186, LOC104120333, LOC104120493, LOC104120590, LOC104120591, LOC104120678, LOC104120754, LOC104120878, LOC104120902, LOC104121180, LOC104121406, LOC104121454,
TRNAK-UUU, TRNAM-CAU, TRNAR-CCU
